Galactose metabolism in Allorhodopirellula solitaria

Class: Carbohydrate metabolism. Proteins placed by automatic annotation (unreviewed entries).

Member: UDP-glucose 4-epimerase (EC 5.1.3.2). Genes: galE (CA85_38950, A0A5C5X902)
  UDP-alpha-D-glucose = UDP-alpha-D-galactose [RHEA:22168]
